Organism: Aeromonas cavernicola. Proteins placed by automatic annotation (unreviewed entries).

Sub-pathway: 7,8-dihydroneopterin triphosphate from GTP
Step 1 of 1: GTP cyclohydrolase I (EC 3.5.4.16). Genes: folE (CUC53_05600, A0A2H9U6U7)
  GTP + H2O = 7,8-dihydroneopterin 3'-triphosphate + formate + H(+) [RHEA:17473]

Pathway: 7,8-dihydroneopterin triphosphate biosynthesis (cofactor biosynthesis) in Aeromonas cavernicola.
